Proline Metabolism (PW393230)

Organism: Bacteroides sp. 2_1_22
Category: Metabolic
Propagated by homology from PW000794

Reactions among these elements
1. L-Glutamic γ-semialdehyde <=> 1-Pyrroline-5-carboxylic acid
2. 1-Pyrroline-5-carboxylic acid + Hydrogen Ion + NADPH => NADP + L-Proline; catalysed by pyrroline-5-carboxylate reductase, Pyrroline-5-carboxylate reductase

Proteins
Gamma-glutamyl phosphate reductase; Pyrroline-5-carboxylate reductase; Uncharacterized protein; Glutamate 5-kinase; Phosphate transport system permease protein pstA

Genes in the diagram
proA, proC, HMPREF0102_04483, proB, HMPREF0102_00178, pstC, pstA, gcvP

Compounds and other labels in the diagram
1-Pyrroline-5-carboxylic acid; Adenosine diphosphate; Adenosine triphosphate; Glycine; Hydrogen Ion; L-Glutamic acid; L-Glutamic acid 5-phosphate; L-Glutamic γ-semialdehyde; L-Proline; NAD; NADH; NADP; NADPH; Phosphate; Protein; Ubiquinol-1; Ubiquinone-1; Water

Description
The creation of L-proline in E. coli starts with L-glutamic acid being phosphorylated through an ATP driven glutamate 5-kinase resulting in a L-glutamic acid 5-phosphate. This compound is then reduced through an NADPH driven gamma glutamyl phosphate reductase resulting in the release of a phosphate, an NADP and a L-glutamic gamma-semialdehyde. L-glutamic gamma-semialdehyde is dehydrated spontaneously, resulting in a release of water,hydrogen ion and 1-Pyrroline-5-carboxylic acid. The latter compound is reduced by an NADPH driven pyrroline-5-carboxylate reductase which is then reduced to L-proline. L-proline works as a repressor of the pyrroline-5-carboxylate reductase enzyme and glutamate 5-kinase. Three genetic loci, proA, proB and proC control the biosynthesis of L-proline in E. coli.The pathway begins with a reaction that is catalyzed by γ-glutamyl kinase, which is encoded by proB. Next, NADPH-dependent reduction of γ-glutamyl phosphate to glutamate-5-semialdehyde, occurs through catalyzation by glutamate-5-semialdehyde dehydrogenase, encoded by proA. Following this, both enzymes join together in a multimeric bi-functional enzyme complex called γ-glutamyl kinase-GP-reductase multienzyme complex. This formation is thought to protect the highly labile glutamyl phosphate from the antagonistic nucleophilic and aqueous environment found in the cell. Finally, NADPH-dependent pyrroline-5-carboxylate reductase encoded by proC catalyzes the reduction of pyrroline 5-carboxylate into L-proline. Proline is metabolized in E. coli by returning to the form of L-glutamate, which is then degraded to α-ketoglutarate,which serves as an intermediary of the TCA cycle. Interestingly enough, L-glutamate, the obligate intermediate of the proline degradation pathway, is not able to serve as an outright source of carbon and energy for E. coli, because the rate at which glutamate transport supplies exogenous glutamate is not adequate. The process by which proline is turned into L-glutamate starts with L-proline interacting with ubiquinone through a bifunctional protein putA resulting in an ubiquinol, a hydrogen ion and a 1-pyrroline-5-carboxylic acid. The latter compound is then hydrated spontaneously resulting in a L-glutamic gamma-semialdehyde. This compound is then processed by interacting with water through an NAD driven bifunctional protein putA resulting in a hydrogen ion, NADH and L-glutamic acid.